Target: NALF2
Organism: Homo sapiens
Evidence: text mining, prediction, high-throughput screens or automatic expansion of pathway diagrams; not curated as such by hand
Identifier: O75949
Protein name: NALCN channel auxiliary factor 2

Text-mined or predicted regulation:
1. Transcription factors without a cited paper, each regulates transcription of NALF2: CEBPA, CTCF, EGR1, ESR1, FOS, HNF4A, STAT1, TFAP2C [PAZAR, DoRothEA confidence D]; MBD2 [ReMap, DoRothEA confidence D]

Intercellular roles and location: transmembrane, transmembrane predicted